AMP biosynthesis via de novo pathway in Sphingomonas carotinifaciens

Class: Purine metabolism. Proteins placed by automatic annotation (unreviewed entries).

Sub-pathway: AMP from IMP
Step 1 of 2: adenylosuccinate synthase (EC 6.3.4.4). Genes: purA (SAMN05216557_103288, A0A1G7KWZ9)
  IMP + L-aspartate + GTP = N(6)-(1,2-dicarboxyethyl)-AMP + GDP + phosphate + 2 H(+) [RHEA:15753]
Step 2 of 2: adenylosuccinate lyase (EC 4.3.2.2). Genes: SAMN05216557_103171 (A0A1G7KM05)
  (2S)-2-[5-amino-1-(5-phospho-beta-D-ribosyl)imidazole-4-carboxamido]succinate = 5-amino-1-(5-phospho-beta-D-ribosyl)imidazole-4-carboxamide + fumarate [RHEA:23920]
  N(6)-(1,2-dicarboxyethyl)-AMP = fumarate + AMP [RHEA:16853]
